MapMan bin: Lipid metabolism > lipid degradation > phospholipase activities > phospholipase A2 activities > phospholipase A2 (pPLA2-III)
Species: Triticum turgidum
Database: MapMan bin assignment (PLAZA 5.0)
Identifier: 5.7.2.2.4
Parent bin: Lipid metabolism > lipid degradation > phospholipase activities > phospholipase A2 activities

Genes assigned to this bin (7):
TRITD4Av1G036200, TRITD4Bv1G134180, TRITD5Av1G020450, TRITD5Av1G214620, TRITD5Bv1G193870, TRITD5Bv1G210870, TRITD5Bv1G210890
